Tetrahydrofolate biosynthesis in Testicularia cyperi

Class: Cofactor biosynthesis. Proteins placed by automatic annotation (unreviewed entries).

Sub-pathway: 4-aminobenzoate from chorismate
Step 1 of 2: aminodeoxychorismate synthase (EC 2.6.1.85). Genes: BCV70DRAFT_190631 (A0A317XQW9)
  chorismate + L-glutamine = 4-amino-4-deoxychorismate + L-glutamate [RHEA:11672]

Sub-pathway: 7,8-dihydrofolate from 2-amino-4-hydroxy-6-hydroxymethyl-7,8-dihydropteridine diphosphate and 4-aminobenzoate
Step 1 of 2: dihydropteroate synthase (EC 2.5.1.15); 2-amino-4-hydroxy-6-hydroxymethyldihydropteridine diphosphokinase (EC 2.7.6.3). Genes: BCV70DRAFT_157763 (A0A317XV24)
  (7,8-dihydropterin-6-yl)methyl diphosphate + 4-aminobenzoate = 7,8-dihydropteroate + diphosphate [RHEA:19949]
  6-hydroxymethyl-7,8-dihydropterin + ATP = (7,8-dihydropterin-6-yl)methyl diphosphate + AMP + H(+) [RHEA:11412]

Not placed at a step:
Other members. Genes: BCV70DRAFT_105331 (A0A317XPC6)
